One subsystem of EMBL GEMs Mesoplasma florum L1 L1 ATCC 33453, a genome-scale metabolic model of Mesoplasma florum L1 L1 ATCC 33453: 38 reactions and 21 genes.
The model file names no subsystems; reactions are grouped by the subsystem or pathway that their identifiers have in BiGG, VMH, KEGG or MetaCyc, so a group may be only a fragment of its pathway.

1. Arabinose-5-phosphate isomerase, EC 5.3.1.13
   D-Ribulose 5-phosphate ⇌ D-Arabinose 5-phosphate  (cytosol)

2. Arbutin 6-phosphate glucohydrolase, EC 3.2.1.86
   Arbutin 6-phosphate + H2O → D-Glucose 6-phosphate + Hydroquinone  (cytosol)
   Genes: YP_053251.1 or YP_053673.1 or YP_053858.1

3. Phosphoglucomutase, EC 5.4.2.5
   D-Glucose 1-phosphate ⇌ D-Glucose 6-phosphate  (cytosol)
   Genes: YP_053744.1

4. Alpha,alpha-trehalose-phosphate synthase (UDP-forming), EC 2.4.1.15
   D-Glucose 6-phosphate + UDPglucose → H+ + Alpha,alpha'-Trehalose 6-phosphate + UDP  (cytosol)

5. Trehalose-6-phosphate hydrolase, EC 3.2.1.93
   H2O + Alpha,alpha'-Trehalose 6-phosphate → D-Glucose 6-phosphate + D-Glucose  (cytosol)
   Genes: YP_053741.1

6. N-acetyl-D-mannosamine kinase, EC 2.7.1.60
   N-Acetyl-D-mannosamine + ATP → N-Acetyl-D-mannosamine 6-phosphate + ADP + H+  (cytosol)
   Genes: YP_053302.1

7. N-acetylmannosamine 6-phosphate epimerase, EC 5.1.3.9
   N-Acetyl-D-mannosamine 6-phosphate ⇌ N-Acetyl-D-glucosamine 6-phosphate  (cytosol)

8. 6-phospho-beta-glucosidase
   H2O + 6pgg c → D-Glucose 6-phosphate + D-Glucose  (cytosol)
   Genes: YP_053673.1

9. Fatty acid oxidation (Butanoyl-CoA )
   Butanoyl-CoA + FAD + H2O + NAD+ → Acetoacetyl-CoA + FADH2 + H+ + NADH  (cytosol)

10. Beta-fructofuranosidase, EC 3.2.1.26
   H2O + Sucrose 6-phosphate → D-Fructose + D-Glucose 6-phosphate  (cytosol)
   Genes: YP_053757.1 or YP_053768.1

11. Hexokinase (D-fructose:ATP), EC 2.7.1.4
   ATP + D-Fructose → ADP + D-Fructose 6-phosphate + H+  (cytosol)
   Genes: YP_053756.1

12. D-fructose 6-phosphate phosphatase
   D-Fructose 6-phosphate + H2O → D-Fructose + Phosphate  (cytosol)
   Genes: YP_053745.1 or YP_053855.1

13. Fructose-1-phosphate kinase, EC 2.7.1.56
   ATP + D-Fructose 1-phosphate → ADP + D-Fructose 1,6-bisphosphate + H+  (cytosol)
   Genes: YP_053421.1

14. A-galactosidase (melibiose), EC 3.2.1.22
   H2O + Melibiose → D-Galactose + D-Glucose  (cytosol)
   Genes: YP_053558.1

15. Galactokinase, EC 2.7.1.6
   ATP + D-Galactose ⇌ ADP + Alpha-D-Galactose 1-phosphate + H+  (cytosol)

16. Glycerol kinase, EC 2.7.1.30
   ATP + Glycerol → ADP + Glycerol 3-phosphate + H+  (cytosol)

17. Glycerol-3-phosphate dehydrogenase (NADP), EC 1.1.1.94
   Glycerol 3-phosphate + NADP+ ⇌ Dihydroxyacetone phosphate + H+ + NADPH  (cytosol)
   Genes: YP_053441.1

18. Tagatose-bisphosphate aldolase, EC 4.1.2.40
   D-Tagatose 1,6-biphosphate ⇌ Dihydroxyacetone phosphate + Glyceraldehyde 3-phosphate  (cytosol)

19. Maltodextrin glucosidase (maltoheptaose), EC 3.2.1.20
   H2O + Maltoheptaose → D-Glucose + Maltohexaose  (cytosol)
   Genes: YP_053558.1

20. Maltodextrin glucosidase (maltohexaose), EC 3.2.1.20
   H2O + Maltohexaose → D-Glucose + Maltopentaose  (cytosol)
   Genes: YP_053558.1

21. Maltodextrin glucosidase (maltopentaose), EC 3.2.1.74
   H2O + Maltopentaose → D-Glucose + Maltotetraose  (cytosol)
   Genes: YP_053558.1

22. Maltodextrin glucosidase (maltotetraose)
   H2O + Maltotetraose → D-Glucose + Maltotriose  (cytosol)
   Genes: YP_053558.1

23. Amylomaltase (maltotriose), EC 2.4.1.25
   Maltose + Maltotriose → D-Glucose + Maltotetraose  (cytosol)

24. Maltodextrin glucosidase (maltotriose), EC 3.2.1.20
   H2O + Maltotriose → D-Glucose + Maltose  (cytosol)
   Genes: YP_053558.1

25. Phosphofructokinase, EC 2.7.1.56
   ATP + D-Tagatose 6-phosphate → ADP + H+ + D-Tagatose 1,6-biphosphate  (cytosol)
   Genes: YP_053415.1

26. Phosphomannomutase, EC 5.4.2.8
   D-Mannose 1-phosphate ⇌ D-Mannose 6-phosphate  (cytosol)
   Genes: YP_053360.1

27. Mannose 6-phosphate phosphatase
   H2O + D-Mannose 6-phosphate → D-Mannose + Phosphate  (cytosol)
   Genes: YP_053745.1 or YP_053855.1

28. Hexokinase (D-mannose:ATP), EC 2.7.1.7
   ATP + D-Mannose → ADP + H+ + D-Mannose 6-phosphate  (cytosol)

29. Phosphopentomutase 2 (deoxyribose), EC 5.4.2.7
   2-Deoxy-D-ribose 1-phosphate ⇌ 2-Deoxy-D-ribose 5-phosphate  (cytosol)

30. Deoxyribose-phosphate aldolase, EC 4.1.2.4
   2-Deoxy-D-ribose 5-phosphate → Acetaldehyde + Glyceraldehyde 3-phosphate  (cytosol)
   Genes: YP_053361.1

31. Aldehyde dehydrogenase (acetaldehyde, NAD), EC 1.2.1.5
   Acetaldehyde + H2O + NAD+ → Acetate + 2 H+ + NADH  (cytosol)
   Genes: YP_053500.1

32. Sucrose hydrolyzing enzyme, EC 3.2.1.48
   H2O + Sucrose → D-Fructose + D-Glucose  (cytosol)
   Genes: YP_053757.1 or YP_053768.1

33. UDPglucose 4-epimerase, EC 5.1.3.2
   UDPglucose ⇌ UDPgalactose  (cytosol)

34. Acetate-CoA ligase (ADP-forming), EC 6.2.1.13
   ATP + CoA + Propionate (n-C3:0) → ADP + Phosphate + Propanoyl-CoA  (cytosol)

35. Phosphate acetyltransferase, EC 2.3.1.8
   Phosphate + Propanoyl-CoA → CoA + Propanoyl phosphate  (cytosol)
   Genes: YP_053283.1

36. Propionate kinase, EC 2.7.2.15
   ADP + Propanoyl phosphate ⇌ ATP + Propionate (n-C3:0)  (cytosol)
   Genes: YP_053284.1

37. Ribose 5-phosphate phosphatase
   H2O + Alpha-D-Ribose 5-phosphate → Phosphate + D-Ribose  (cytosol)
   Genes: YP_053745.1 or YP_053855.1

38. Ribokinase, EC 2.7.1.15
   ATP + D-Ribose → ADP + H+ + Alpha-D-Ribose 5-phosphate  (cytosol)
   Genes: YP_053882.1

Genes: YP_053251.1, YP_053673.1, YP_053858.1, YP_053500.1, YP_053302.1, YP_053361.1, YP_053745.1, YP_053855.1, YP_053757.1, YP_053768.1, YP_053421.1, YP_053441.1, YP_053558.1, YP_053756.1, YP_053415.1, YP_053744.1, YP_053360.1, YP_053284.1, YP_053283.1, YP_053882.1, YP_053741.1

Subsystem: Alternate Carbon Metabolism